Organism: Pasteurella testudinis DSM 23072. Proteins placed by automatic annotation (unreviewed entries).

Sub-pathway: isopentenyl diphosphate from 1-deoxy-D-xylulose 5-phosphate
Step 1 of 6: 1-deoxy-D-xylulose-5-phosphate reductoisomerase (EC 1.1.1.267). Genes: dxr (SAMN05660772_00006, A0A1W1UAC4)
  2-C-methyl-D-erythritol 4-phosphate + NADP(+) = 1-deoxy-D-xylulose 5-phosphate + NADPH + H(+) [RHEA:13717]
Step 2 of 6: 2-C-methyl-D-erythritol 4-phosphate cytidylyltransferase (EC 2.7.7.60). Genes: ispD (SAMN05660772_00465, A0A1W1UG56)
  2-C-methyl-D-erythritol 4-phosphate + CTP + H(+) = 4-CDP-2-C-methyl-D-erythritol + diphosphate [RHEA:13429]
Step 3 of 6: 4-(cytidine 5'-diphospho)-2-C-methyl-D-erythritol kinase (EC 2.7.1.148). Genes: ispE (SAMN05660772_01697, A0A1W1UI51)
  4-CDP-2-C-methyl-D-erythritol + ATP = 4-CDP-2-C-methyl-D-erythritol 2-phosphate + ADP + H(+) [RHEA:18437]
Step 4 of 6: 2-C-methyl-D-erythritol 2,4-cyclodiphosphate synthase (EC 4.6.1.12). Genes: ispF (SAMN05660772_00464, A0A1W1UG20)
  4-CDP-2-C-methyl-D-erythritol 2-phosphate = 2-C-methyl-D-erythritol 2,4-cyclic diphosphate + CMP [RHEA:23864]
Step 5 of 6: (E)-4-hydroxy-3-methylbut-2-enyl-diphosphate synthase (flavodoxin) (EC 1.17.7.3). Genes: ispG (SAMN05660772_01655, A0A1W1UHR8)
  (2E)-4-hydroxy-3-methylbut-2-enyl diphosphate + oxidized [flavodoxin] + H2O + 2 H(+) = 2-C-methyl-D-erythritol 2,4-cyclic diphosphate + reduced [flavodoxin] [RHEA:43604]
Step 6 of 6: 4-hydroxy-3-methylbut-2-enyl diphosphate reductase (EC 1.17.7.4). Genes: ispH (SAMN05660772_00668, A0A1W1URL3)
  dimethylallyl diphosphate + 2 oxidized [2Fe-2S]-[ferredoxin] + H2O = (2E)-4-hydroxy-3-methylbut-2-enyl diphosphate + 2 reduced [2Fe-2S]-[ferredoxin] + 2 H(+) [RHEA:24825]
  isopentenyl diphosphate + 2 oxidized [2Fe-2S]-[ferredoxin] + H2O = (2E)-4-hydroxy-3-methylbut-2-enyl diphosphate + 2 reduced [2Fe-2S]-[ferredoxin] + 2 H(+) [RHEA:24488]

Pathway: isopentenyl diphosphate biosynthesis via DXP pathway (isoprenoid biosynthesis) in Pasteurella testudinis DSM 23072.
